Polypeptide chain elongation in Glycocaulis alkaliphilus

Class: Protein biosynthesis. Proteins placed by automatic annotation (unreviewed entries).

Other members. Genes: efp (X907_2649, A0A3T0ECZ6)
